TRGC1
Organism: Homo sapiens
Evidence: text mining, prediction, high-throughput screens or automatic expansion of pathway diagrams; not curated as such by hand
Identifier: P0CF51
Protein name: T cell receptor gamma constant 1

Text-mined or predicted regulation:
- Transcription factors without a cited paper, each regulates transcription of TRGC1: FOXA1, GATA3, SPI1 [PAZAR, DoRothEA confidence D]